Pathway: Vitamin B6 metabolism - Lentisphaerae bacterium WC36
KEGG pathway lbac00750
Organism: Lentisphaerae bacterium WC36 (Prokaryotes > Bacteria > Lentisphaerota > unclassified Lentisphaerota)
Genes are placed on KEGG's reference pathway by orthology. The organism may not use every step.
Only part of this genome's gene assignments is listed here.
Class: Metabolism > Metabolism of cofactors and vitamins

Reactions
* 2-Oxo-3-hydroxy-4-phosphobutanoate <=> O-Phospho-4-hydroxy-L-threonine. O-Phospho-4-hydroxy-L-threonine + 2-Oxoglutarate <=> 2-Oxo-3-hydroxy-4-phosphobutanoate + L-Glutamate (R05085, EC 2.6.1.52). Catalysed by phosphoserine aminotransferase: serC (LJT99_08935).
* O-Phospho-4-hydroxy-L-threonine => 4-Hydroxy-L-threonine. O-Phospho-4-hydroxy-L-threonine + H2O <=> 4-Hydroxy-L-threonine + Orthophosphate (R05086, EC 4.2.3.1). Catalysed by threonine synthase: thrC (LJT99_14545).
